Lipid metabolism > lipid trafficking > endoplasmic reticulum-plastid lipid transfer > phospholipid transverse translocation > phospholipid scramblase
Brassica napus, MapMan bin assignment (PLAZA 5.0)

Identifier: 5.8.2.1.2
Parent bin: Lipid metabolism > lipid trafficking > endoplasmic reticulum-plastid lipid transfer > phospholipid transverse translocation

Genes assigned to this bin (2):
- A03p44540
- C03p55340
